Upstream protein: Mefv
Organism: Mus musculus (translated from human by orthology)
Modification: phosphorylation
Evidence: text mining, prediction, high-throughput screens or automatic expansion of pathway diagrams; not curated as such by hand; the effect may be indirect
Protein name: Pyrin

Proteins and sites reported downstream:
1. Cdk2: Thr14 [Sparser; PMID 10074425]; Tyr15 [Sparser; PMID 10074425]
2. Gab1: Tyr628 [REACH; PMID 31651330]
3. Mdm2: Ser163 [REACH; PMID 21437245]
4. Stat3: Tyr704 [REACH; PMID 31651330]; Tyr705 [REACH; PMID 31651330]
5. Tp53: Ser18 [REACH; PMID 22514710]
6. Trp53: Ser18 [REACH; PMID 22514710]
7. Vim: Ser39 [REACH; PMID 21346197]